Terpenoid backbone biosynthesis - Anaerostipes rhamnosivorans
KEGG pathway arf00900
Organism: Anaerostipes rhamnosivorans (Prokaryotes > Bacteria > Clostridia > Anaerostipes)
Genes are placed on KEGG's reference pathway by orthology. The organism may not use every step.
Class: Metabolism > Metabolism of terpenoids and polyketides

Terpenoids, also known as isoprenoids, are a large class of natural products consisting of isoprene (C5) units. There are two biosynthetic pathways, the mevalonate pathway and the non-mevalonate pathway or the MEP/DOXP pathway, for the terpenoid building blocks: isopentenyl diphosphate (IPP) and dimethylallyl diphosphate (DMAPP). The action of prenyltransferases then generates higher-order building blocks: geranyl diphosphate (GPP), farsenyl diphosphate (FPP), and geranylgeranyl diphosphate (GGPP), which are the precursors of monoterpenoids (C10), sesquiterpenoids (C15), and diterpenoids (C20), respectively. Condensation of these building blocks gives rise to the precursors of sterols (C30) and carotenoids (C40). The MEP/DOXP pathway is absent in higher animals and fungi, but in green plants the MEP/DOXP and mevalonate pathways co-exist in separate cellular compartments. The MEP/DOXP pathway, operating in the plastids, is responsible for the formation of essential oil monoterpenes and linalyl acetate, some sesquiterpenes, diterpenes, and carotenoids and phytol. The mevalonate pathway, operating in the cytosol, gives rise to triterpenes, sterols, and most sesquiterpenes.

C5 isoprenoid biosynthesis, non-mevalonate pathway (module M00096, partly present)
Step 1: D-Glyceraldehyde 3-phosphate + Pyruvate <=> 1-Deoxy-D-xylulose 5-phosphate. Pyruvate + D-Glyceraldehyde 3-phosphate <=> 1-Deoxy-D-xylulose 5-phosphate + CO2 (R05636, EC 2.2.1.7). Catalysed by 1-deoxy-D-xylulose-5-phosphate synthase: AR1Y2_1587.
Step 2: 1-Deoxy-D-xylulose 5-phosphate => 2-C-Methyl-D-erythritol 4-phosphate. 2-C-Methyl-D-erythritol 4-phosphate + NADP+ <=> 1-Deoxy-D-xylulose 5-phosphate + NADPH + H+ (R05688, EC 1.1.1.267). Catalysed by 1-deoxy-D-xylulose-5-phosphate reductoisomerase: AR1Y2_1822.
Step 3: 2-C-Methyl-D-erythritol 4-phosphate => 4-(Cytidine 5'-diphospho)-2-C-methyl-D-erythritol. 2-C-Methyl-D-erythritol 4-phosphate + CTP <=> 4-(Cytidine 5'-diphospho)-2-C-methyl-D-erythritol + Diphosphate (R05633, EC 2.7.7.60). Catalysed by 2-C-methyl-D-erythritol 4-phosphate cytidylyltransferase: AR1Y2_3124.
Step 4: 4-(Cytidine 5'-diphospho)-2-C-methyl-D-erythritol => 2-Phospho-4-(cytidine 5'-diphospho)-2-C-methyl-D-erythritol. 4-(Cytidine 5'-diphospho)-2-C-methyl-D-erythritol + ATP <=> 2-Phospho-4-(cytidine 5'-diphospho)-2-C-methyl-D-erythritol + ADP (R05634, EC 2.7.1.148). Catalysed by 4-diphosphocytidyl-2-C-methyl-D-erythritol kinase: AR1Y2_3491.
Step 5: 2-Phospho-4-(cytidine 5'-diphospho)-2-C-methyl-D-erythritol => 2-C-Methyl-D-erythritol 2,4-cyclodiphosphate. 2-Phospho-4-(cytidine 5'-diphospho)-2-C-methyl-D-erythritol <=> 2-C-Methyl-D-erythritol 2,4-cyclodiphosphate + CMP (R05637, EC 4.6.1.12). Catalysed by 2-C-methyl-D-erythritol 2,4-cyclodiphosphate synthase: AR1Y2_0940.
Step 6: 2-C-Methyl-D-erythritol 2,4-cyclodiphosphate => 1-Hydroxy-2-methyl-2-butenyl 4-diphosphate. 2-C-Methyl-D-erythritol 2,4-cyclodiphosphate + 2 Reduced ferredoxin <=> 1-Hydroxy-2-methyl-2-butenyl 4-diphosphate + H2O + 2 Oxidized ferredoxin (R08689, EC 1.17.7.1). Catalysed by (E)-4-hydroxy-3-methylbut-2-enyl-diphosphate synthase: AR1Y2_1820. Alternatively: 1-Hydroxy-2-methyl-2-butenyl 4-diphosphate + H2O + Oxidized flavodoxin <=> 2-C-Methyl-D-erythritol 2,4-cyclodiphosphate + Reduced flavodoxin (R10859, EC 1.17.7.3). Catalysed by (E)-4-hydroxy-3-methylbut-2-enyl-diphosphate synthase: AR1Y2_1820.
Step 7: 1-Hydroxy-2-methyl-2-butenyl 4-diphosphate => Isopentenyl diphosphate. Reaction R05884. No gene is listed for this step.
Step 8: Isopentenyl diphosphate <=> Dimethylallyl diphosphate. Reaction R01123. No gene is listed for this step.

C10-C20 isoprenoid biosynthesis, bacteria (module M00364, partly present)
Step 1: Dimethylallyl diphosphate + Isopentenyl diphosphate => Geranyl diphosphate. Dimethylallyl diphosphate + Isopentenyl diphosphate <=> Diphosphate + Geranyl diphosphate (R01658, EC 2.5.1.1). Catalysed by geranylgeranyl diphosphate synthase, type II: AR1Y2_1586.
Step 2: Geranyl diphosphate + Isopentenyl diphosphate => trans,trans-Farnesyl diphosphate. Geranyl diphosphate + Isopentenyl diphosphate <=> Diphosphate + trans,trans-Farnesyl diphosphate (R02003, EC 2.5.1.10). Catalysed by geranylgeranyl diphosphate synthase, type II: AR1Y2_1586.
Step 3: trans,trans-Farnesyl diphosphate + Isopentenyl diphosphate => Geranylgeranyl diphosphate. trans,trans-Farnesyl diphosphate + Isopentenyl diphosphate <=> Diphosphate + Geranylgeranyl diphosphate (R02061, EC 2.5.1.29). Catalysed by geranylgeranyl diphosphate synthase, type II: AR1Y2_1586.

Further reactions
  Acetyl-CoA <=> Acetoacetyl-CoA. 2 Acetyl-CoA <=> CoA + Acetoacetyl-CoA (R00238, EC 2.3.1.9). Catalysed by acetyl-CoA C-acetyltransferase: AR1Y2_2239.
  trans-Anhydromevalonate 5-phosphate => Isopentenyl phosphate. trans-Anhydromevalonate 5-phosphate <=> Isopentenyl phosphate + CO2 (R12895, EC 4.1.1.126). Catalysed by flavin prenyltransferase: AR1Y2_0125.
  trans,trans-Farnesyl diphosphate => di-trans,poly-cis-Undecaprenyl diphosphate. trans,trans-Farnesyl diphosphate + 8 Isopentenyl diphosphate <=> di-trans,poly-cis-Undecaprenyl diphosphate + 8 Diphosphate (R06447, EC 2.5.1.31). Catalysed by undecaprenyl diphosphate synthase: AR1Y2_1824.

Compounds on the reference map, across all species
Pyruvate; Acetyl-CoA; D-Glyceraldehyde 3-phosphate; Isopentenyl diphosphate; Dimethylallyl diphosphate; Acetoacetyl-CoA; Geranyl diphosphate; Geranylgeranyl diphosphate; (S)-3-Hydroxy-3-methylglutaryl-CoA; (R)-Mevalonate; trans,trans-Farnesyl diphosphate; (R)-5-Phosphomevalonate; (2E,6E)-Farnesol; (R)-5-Diphosphomevalonate; all-trans-Hexaprenyl diphosphate; cis-1,4-Polyisoprene; 2-trans,6-trans-Farnesal; all-trans-Nonaprenyl diphosphate; all-trans-Octaprenyl diphosphate; all-trans-Heptaprenyl diphosphate; Protein C-terminal S-farnesyl-L-cysteine; di-trans,poly-cis-Undecaprenyl diphosphate; Protein C-terminal S-farnesyl-L-cysteine methyl ester; Phytyl diphosphate; ditrans,polycis-Polyprenyl diphosphate; Polyprenol; 2-C-Methyl-D-erythritol 4-phosphate; 4-(Cytidine 5'-diphospho)-2-C-methyl-D-erythritol; 2-Phospho-4-(cytidine 5'-diphospho)-2-C-methyl-D-erythritol; 1-Deoxy-D-xylulose 5-phosphate; 2-C-Methyl-D-erythritol 2,4-cyclodiphosphate; 1-Hydroxy-2-methyl-2-butenyl 4-diphosphate; Isoprene; 2-cis,6-trans-Farnesyl diphosphate; all-trans-Decaprenyl diphosphate; trans,octacis-Decaprenyl diphosphate; Farnesylcysteine; 2-cis,6-cis-Farnesyl diphosphate; tritrans,heptacis-Undecaprenyl diphosphate; trans,polycis-Polyprenyl diphosphate; S-Farnesyl protein; trans,trans-Farnesyl phosphate; Isopentenyl phosphate; (R)-Mevalonate 3-phosphate; (R)-Mevalonate 3,5-bisphosphate; trans-Anhydromevalonate 5-phosphate

Related pathways
  Glycolysis / Gluconeogenesis; Cysteine and methionine metabolism
